# Ilf3
Organism: Rattus norvegicus (translated from human by orthology)
Evidence: text mining, prediction, high-throughput screens or automatic expansion of pathway diagrams; not curated as such by hand
Identifier: A0A0G2K2T6

Text-mined or predicted regulation:
A0A8I5Y6P1 acts on Ilf3 [Sparser; PMID 23965975]
A6JJR8 acts on Ilf3 [NetworKIN; PMID 17570479]
E2f4 regulates transcription of Ilf3 [ARACNe-GTEx, HTRIdb, PAZAR, DoRothEA confidence D; PMID 17531812]
Gli2 induces transcription of Ilf3 [TFactS, DoRothEA confidence D; PMID 14691458]
Nr5a2 (Nuclear receptor subfamily 5 group A member 2) induces transcription of Ilf3 [ExTRI; PMID 21554248]
Thra (Thyroid hormone receptor alpha) induces transcription of Ilf3 [ExTRI; PMID 22382325]
Transcription factors without a cited paper, each regulates transcription of Ilf3: A0A8I5ZPH2, A0A8I6AE94, Atf2, Foxj2, Mynn, Smad5, Srebf1, Zfp318 [ReMap, DoRothEA confidence D]; Atf3, E2f6, Maff, Max, Myc, Nfe2, Usf2 [ENCODE-proximal]; Egr1, Esr1, Ets1, Fos, Foxp1, Gata3, Tfap2c [PAZAR, DoRothEA confidence D]; Mitf [JASPAR, PAZAR, DoRothEA confidence C]; Sp4 [JASPAR, ReMap, DoRothEA confidence C]